IMP biosynthesis via de novo pathway in Legionella drozanskii LLAP-1

Class: Purine metabolism. Proteins placed by automatic annotation (unreviewed entries).

Sub-pathway: IMP from 5-formamido-1-(5-phospho-D-ribosyl)imidazole-4-carboxamide
Step 1 of 1: IMP cyclohydrolase (EC 3.5.4.10); phosphoribosylaminoimidazolecarboxamide formyltransferase (EC 2.1.2.3). Genes: purH (Ldro_2474, A0A0W0ST61)
  IMP + H2O = 5-formamido-1-(5-phospho-D-ribosyl)imidazole-4-carboxamide [RHEA:18445]
  (6R)-10-formyltetrahydrofolate + 5-amino-1-(5-phospho-beta-D-ribosyl)imidazole-4-carboxamide = 5-formamido-1-(5-phospho-D-ribosyl)imidazole-4-carboxamide + (6S)-5,6,7,8-tetrahydrofolate [RHEA:22192]

Sub-pathway: N(1)-(5-phospho-D-ribosyl)glycinamide from 5-phospho-alpha-D-ribose 1-diphosphate
Step 1 of 2: amidophosphoribosyltransferase (EC 2.4.2.14). Genes: purF (Ldro_0555, A0A0W0TBE3)
  5-phospho-beta-D-ribosylamine + L-glutamate + diphosphate = 5-phospho-alpha-D-ribose 1-diphosphate + L-glutamine + H2O [RHEA:14905]
Step 2 of 2: phosphoribosylamine--glycine ligase (EC 6.3.4.13). Genes: purD (Ldro_0554, A0A0W0TAD4)
  5-phospho-beta-D-ribosylamine + glycine + ATP = N(1)-(5-phospho-beta-D-ribosyl)glycinamide + ADP + phosphate + H(+) [RHEA:17453]

Sub-pathway: N(2)-formyl-N(1)-(5-phospho-D-ribosyl)glycinamide from N(1)-(5-phospho-D-ribosyl)glycinamide (10-formyl THF route)
Step 1 of 1: phosphoribosylglycinamide formyltransferase 1 (EC 2.1.2.2). Genes: purN (Ldro_0553, A0A0W0TAB5)
  N(1)-(5-phospho-beta-D-ribosyl)glycinamide + (6R)-10-formyltetrahydrofolate = N(2)-formyl-N(1)-(5-phospho-beta-D-ribosyl)glycinamide + (6S)-5,6,7,8-tetrahydrofolate + H(+) [RHEA:15053]

Sub-pathway: 5-amino-1-(5-phospho-D-ribosyl)imidazole from N(2)-formyl-N(1)-(5-phospho-D-ribosyl)glycinamide
Step 1 of 2: phosphoribosylformylglycinamidine synthase (EC 6.3.5.3). Genes: purL (Ldro_0559, A0A0W0TAI5)
  N(2)-formyl-N(1)-(5-phospho-beta-D-ribosyl)glycinamide + L-glutamine + ATP + H2O = 2-formamido-N(1)-(5-O-phospho-beta-D-ribosyl)acetamidine + L-glutamate + ADP + phosphate + H(+) [RHEA:17129]
Step 2 of 2: phosphoribosylformylglycinamidine cyclo-ligase (EC 6.3.3.1). Genes: purM (Ldro_0558, A0A0W0TAD8)
  2-formamido-N(1)-(5-O-phospho-beta-D-ribosyl)acetamidine + ATP = 5-amino-1-(5-phospho-beta-D-ribosyl)imidazole + ADP + phosphate + H(+) [RHEA:23032]

Sub-pathway: 5-amino-1-(5-phospho-D-ribosyl)imidazole-4-carboxylate from 5-amino-1-(5-phospho-D-ribosyl)imidazole (N5-CAIR route)
Step 2 of 2: 5-(carboxyamino)imidazole ribonucleotide mutase (EC 5.4.99.18). Genes: purE (Ldro_0552, A0A0W0TAF0)
  5-carboxyamino-1-(5-phospho-D-ribosyl)imidazole + H(+) = 5-amino-1-(5-phospho-D-ribosyl)imidazole-4-carboxylate [RHEA:13193]

Sub-pathway: 5-amino-1-(5-phospho-D-ribosyl)imidazole-4-carboxamide from 5-amino-1-(5-phospho-D-ribosyl)imidazole-4-carboxylate
Step 1 of 2: phosphoribosylaminoimidazolesuccinocarboxamide synthase (EC 6.3.2.6). Genes: purC (Ldro_0556, A0A0W0TAI0)
  5-amino-1-(5-phospho-D-ribosyl)imidazole-4-carboxylate + L-aspartate + ATP = (2S)-2-[5-amino-1-(5-phospho-beta-D-ribosyl)imidazole-4-carboxamido]succinate + ADP + phosphate + 2 H(+) [RHEA:22628]
Step 2 of 2: adenylosuccinate lyase (EC 4.3.2.2). Genes: purB (Ldro_2583, A0A0W0SQ59)
  N(6)-(1,2-dicarboxyethyl)-AMP = fumarate + AMP [RHEA:16853]
  (2S)-2-[5-amino-1-(5-phospho-beta-D-ribosyl)imidazole-4-carboxamido]succinate = 5-amino-1-(5-phospho-beta-D-ribosyl)imidazole-4-carboxamide + fumarate [RHEA:23920]
